A KEGG organism pathway
Organism: Enterobacter soli (Prokaryotes > Bacteria > Enterobacteria > Enterobacter)
Projected from a reference pathway through KEGG orthologs, so not all of it need apply to this organism.

Reaction sequence 1:
(1) Ascorbate => L-Ascorbate 6-phosphate. Protein N(pi)-phospho-L-histidine + Ascorbate <=> Protein histidine + L-Ascorbate 6-phosphate (R07671, EC 2.7.1.194). Catalysed by ascorbate PTS system EIIA or EIIAB component: Entas_0410, Entas_3018; ascorbate PTS system EIIB component: Entas_0409, Entas_3017; ascorbate PTS system EIIC component: Entas_0408, Entas_3016.
(2) L-Ascorbate 6-phosphate => 3-Dehydro-L-gulonate 6-phosphate. L-Ascorbate 6-phosphate + H2O <=> 3-Dehydro-L-gulonate 6-phosphate (R07677, EC 3.1.1.-). Catalysed by L-ascorbate 6-phosphate lactonase: Entas_0407.
(3) 3-Dehydro-L-gulonate 6-phosphate => L-Xylulose 5-phosphate. 3-Dehydro-L-gulonate 6-phosphate + H+ <=> L-Xylulose 5-phosphate + CO2 (R07125, EC 4.1.1.85). Catalysed by 3-dehydro-L-gulonate-6-phosphate decarboxylase: Entas_0162, Entas_0411.
(4) L-Xylulose 5-phosphate => L-Ribulose 5-phosphate. L-Ribulose 5-phosphate <=> L-Xylulose 5-phosphate (R03244, EC 5.1.3.22). Catalysed by L-ribulose-5-phosphate 3-epimerase: Entas_0161, Entas_0412.
(5) L-Ribulose 5-phosphate <=> D-Xylulose 5-phosphate (R05850, EC 5.1.3.4). Catalysed by L-ribulose-5-phosphate 4-epimerase: Entas_0160, Entas_0413, Entas_0661.

Reaction sequence 2:
(1) UDP-glucose => UDP-glucuronate. UDP-glucose + H2O + 2 NAD+ <=> UDP-glucuronate + 2 NADH + 2 H+ (R00286, EC 1.1.1.22). Catalysed by UDPglucose 6-dehydrogenase: Entas_2796.
(2) UDP-glucuronate <=> UDP-D-galacturonate (R01385, EC 5.1.3.6). Catalysed by UDP-glucuronate 4-epimerase: Entas_2795.

Further reactions:
D-Glucuronolactone <=> D-Glucarate. D-Glucuronolactone + NAD+ + 2 H2O <=> D-Glucarate + NADH + H+ (R02957, EC 1.2.1.3). Catalysed by aldehyde dehydrogenase (NAD+): Entas_0509.
D-Glucarate <=> 5-Dehydro-4-deoxy-D-glucarate. D-Glucarate <=> 5-Dehydro-4-deoxy-D-glucarate + H2O (R02752, EC 4.2.1.40). Catalysed by glucarate dehydratase: Entas_3487.
2,5-Dioxopentanoate <=> 2-Oxoglutarate. 2,5-Dioxopentanoate + NADP+ + H2O <=> 2-Oxoglutarate + NADPH + H+ (R00264, EC 1.2.1.26, 1.2.1.3). Catalysed by aldehyde dehydrogenase (NAD+): Entas_0509; 2,5-dioxopentanoate dehydrogenase: Entas_0544.
5-Dehydro-4-deoxy-D-glucarate <=> 2-Hydroxy-3-oxopropanoate + Pyruvate. 5-Dehydro-4-deoxy-D-glucarate <=> Pyruvate + 2-Hydroxy-3-oxopropanoate (R02754, EC 4.1.2.20). Catalysed by 2-dehydro-3-deoxyglucarate aldolase: Entas_3798.
2-Hydroxy-3-oxopropanoate + Pyruvate <=> 2-Dehydro-3-deoxy-D-glucarate (R03277, EC 4.1.2.20). Catalysed by 2-dehydro-3-deoxyglucarate aldolase: Entas_3798.
D-Glucarate <=> 2-Dehydro-3-deoxy-D-glucarate. D-Glucarate <=> 2-Dehydro-3-deoxy-D-glucarate + H2O (R08056, EC 4.2.1.40). Catalysed by glucarate dehydratase: Entas_3487.
L-Galactonate => D-Tagaturonate. L-Galactonate + NAD+ <=> D-Tagaturonate + NADH + H+ (R12146, EC 1.1.1.414). Catalysed by L-galactonate 5-dehydrogenase: Entas_0551.
3-Dehydro-L-gulonate <=> (4R,5S)-4,5,6-Trihydroxy-2,3-dioxohexanoate. 3-Dehydro-L-gulonate + NAD+ <=> (4R,5S)-4,5,6-Trihydroxy-2,3-dioxohexanoate + NADH + H+ (R02637, EC 1.1.1.130). Catalysed by 3-dehydro-L-gulonate 2-dehydrogenase: Entas_0167.
3-Dehydro-L-gulonate <=> (4R,5S)-4,5,6-Trihydroxy-2,3-dioxohexanoate. 3-Dehydro-L-gulonate + NADP+ <=> (4R,5S)-4,5,6-Trihydroxy-2,3-dioxohexanoate + NADPH + H+ (R02639, EC 1.1.1.130). Catalysed by 3-dehydro-L-gulonate 2-dehydrogenase: Entas_0167.
D-Galactarate <=> 5-Dehydro-4-deoxy-D-glucarate. D-Galactarate <=> 5-Dehydro-4-deoxy-D-glucarate + H2O (R05608, EC 4.2.1.42). Catalysed by galactarate dehydratase: Entas_3800.
3-Dehydro-L-gulonate => 3-Dehydro-L-gulonate 6-phosphate. 3-Dehydro-L-gulonate + ATP <=> 3-Dehydro-L-gulonate 6-phosphate + ADP (R07127, EC 2.7.1.53). Catalysed by L-xylulokinase: Entas_0163.

Name of this pathway: Ascorbate and aldarate metabolism - Enterobacter soli
KEGG pathway eas00053
Class: Metabolism > Carbohydrate metabolism

Modules complete in this genome:
Ascorbate degradation, ascorbate => D-xylulose-5P (M00550)
UDP-GlcA/GalA biosynthesis, UDP-Glc => UDP-GlcA => UDP-GalA (M00999)
